Organism: Actinoplanes campanulatus. Proteins placed by automatic annotation (unreviewed entries).

Sub-pathway: 2-hydroxy-3-oxobutyl phosphate from D-ribulose 5-phosphate
Step 1 of 1: 3,4-dihydroxy-2-butanone-4-phosphate synthase (EC 4.1.99.12); GTP cyclohydrolase II (EC 3.5.4.25). Genes: ribBA (FHR83_008315, A0A7W5AQQ6)
  D-ribulose 5-phosphate = (2S)-2-hydroxy-3-oxobutyl phosphate + formate + H(+) [RHEA:18457]
  GTP + 4 H2O = 2,5-diamino-6-hydroxy-4-(5-phosphoribosylamino)-pyrimidine + formate + 2 phosphate + 3 H(+) [RHEA:23704]

Sub-pathway: 5-amino-6-(D-ribitylamino)uracil from GTP
Step 1 of 4: GTP cyclohydrolase II (EC 3.5.4.25). Genes: ribA (FHR83_004476, A0A7W5AIP4), ribA (FHR83_005732, A0A7W5AL30), ribA (FHR83_007755, A0A7W5APH2)
  GTP + 4 H2O = 2,5-diamino-6-hydroxy-4-(5-phosphoribosylamino)-pyrimidine + formate + 2 phosphate + 3 H(+) [RHEA:23704]
Step 2 of 4: diaminohydroxyphosphoribosylaminopyrimidine deaminase (EC 3.5.4.26); 5-amino-6-(5-phosphoribosylamino)uracil reductase (EC 1.1.1.193). Genes: FHR83_008317 (A0A7W5AQH5)
  2,5-diamino-6-hydroxy-4-(5-phosphoribosylamino)-pyrimidine + H2O + H(+) = 5-amino-6-(5-phospho-D-ribosylamino)uracil + NH4(+) [RHEA:21868]
  5-amino-6-(5-phospho-D-ribitylamino)uracil + NADP(+) = 5-amino-6-(5-phospho-D-ribosylamino)uracil + NADPH + H(+) [RHEA:17845]

Sub-pathway: riboflavin from 2-hydroxy-3-oxobutyl phosphate and 5-amino-6-(D-ribitylamino)uracil
Step 1 of 2: 6,7-dimethyl-8-ribityllumazine synthase (EC 2.5.1.78). Genes: ribH (FHR83_008314, A0A7W5ARE5)
  (2S)-2-hydroxy-3-oxobutyl phosphate + 5-amino-6-(D-ribitylamino)uracil = 6,7-dimethyl-8-(1-D-ribityl)lumazine + phosphate + 2 H2O + H(+) [RHEA:26152]

Pathway: riboflavin biosynthesis (cofactor biosynthesis) in Actinoplanes campanulatus.
